Riboflavin biosynthesis in Planctopirus hydrillae

Class: Cofactor biosynthesis. Proteins placed by automatic annotation (unreviewed entries).

Sub-pathway: 2-hydroxy-3-oxobutyl phosphate from D-ribulose 5-phosphate
Step 1 of 1: 3,4-dihydroxy-2-butanone-4-phosphate synthase (EC 4.1.99.12); GTP cyclohydrolase II (EC 3.5.4.25). Genes: ribA (A6X21_13695, A0A1C3E443)
  D-ribulose 5-phosphate = (2S)-2-hydroxy-3-oxobutyl phosphate + formate + H(+) [RHEA:18457]
  GTP + 4 H2O = 2,5-diamino-6-hydroxy-4-(5-phosphoribosylamino)-pyrimidine + formate + 2 phosphate + 3 H(+) [RHEA:23704]

Sub-pathway: riboflavin from 2-hydroxy-3-oxobutyl phosphate and 5-amino-6-(D-ribitylamino)uracil
Step 1 of 2: 6,7-dimethyl-8-ribityllumazine synthase (EC 2.5.1.78). Genes: ribH (A6X21_06475, A0A1C3E9R9)
  (2S)-2-hydroxy-3-oxobutyl phosphate + 5-amino-6-(D-ribitylamino)uracil = 6,7-dimethyl-8-(1-D-ribityl)lumazine + phosphate + 2 H2O + H(+) [RHEA:26152]

Not placed at a step:
Other members. Genes: A6X21_11325 (A0A1C3E6F0)
